CDP-diacylglycerol biosynthesis in Brevundimonas mediterranea

Class: Phospholipid metabolism. Proteins placed by automatic annotation (unreviewed entries).

Sub-pathway: CDP-diacylglycerol from sn-glycerol 3-phosphate
Step 3 of 3: phosphatidate cytidylyltransferase (EC 2.7.7.41). Genes: cdsA (BREV_BREV_01805, A0A7Z9C5M6)
  a 1,2-diacyl-sn-glycero-3-phosphate + CTP + H(+) = a CDP-1,2-diacyl-sn-glycerol + diphosphate [RHEA:16229]
